A KEGG organism pathway
Organism: Marinobacterium sp. LSUCC0821 (Prokaryotes > Bacteria > other Gammaproteobacteria > Marinobacterium)
Derived from the reference map by orthology, which does not show that the pathway is active here.
Only part of this genome's gene assignments is listed here.

[Reaction sequence 1]
1. 5-Phospho-alpha-D-ribose 1-diphosphate + L-Glutamine => 5-Phosphoribosylamine. 5-Phosphoribosylamine + Diphosphate + L-Glutamate <=> L-Glutamine + 5-Phospho-alpha-D-ribose 1-diphosphate + H2O (R01072, EC 2.4.2.14). Catalysed by amidophosphoribosyltransferase: purF (HH196_04180).
2. 5-Phosphoribosylamine => 5'-Phosphoribosylglycinamide. ATP + 5-Phosphoribosylamine + Glycine <=> ADP + Orthophosphate + 5'-Phosphoribosylglycinamide (R04144, EC 6.3.4.13). Catalysed by phosphoribosylamine---glycine ligase: purD (HH196_00955).
3. 5'-Phosphoribosylglycinamide => 5'-Phosphoribosyl-N-formylglycinamide. 10-Formyltetrahydrofolate + 5'-Phosphoribosylglycinamide <=> Tetrahydrofolate + 5'-Phosphoribosyl-N-formylglycinamide (R04325, EC 2.1.2.2). Catalysed by phosphoribosylglycinamide formyltransferase 1: purN (HH196_04865). Alternatively: Formate + ATP + 5'-Phosphoribosylglycinamide <=> ADP + Orthophosphate + 5'-Phosphoribosyl-N-formylglycinamide (R06974, EC 6.3.1.21). Catalysed by phosphoribosylglycinamide formyltransferase 2: purT (HH196_08695).
4. 5'-Phosphoribosyl-N-formylglycinamide => 2-(Formamido)-N1-(5'-phosphoribosyl)acetamidine. ATP + 5'-Phosphoribosyl-N-formylglycinamide + L-Glutamine + H2O <=> ADP + Orthophosphate + 2-(Formamido)-N1-(5'-phosphoribosyl)acetamidine + L-Glutamate (R04463, EC 6.3.5.3). Catalysed by phosphoribosylformylglycinamidine synthase: purL (HH196_06320).
5. 2-(Formamido)-N1-(5'-phosphoribosyl)acetamidine => Aminoimidazole ribotide. ATP + 2-(Formamido)-N1-(5'-phosphoribosyl)acetamidine <=> ADP + Orthophosphate + Aminoimidazole ribotide (R04208, EC 6.3.3.1). Catalysed by phosphoribosylformylglycinamidine cyclo-ligase: purM (HH196_04860).
6. Aminoimidazole ribotide => 5-Carboxyamino-1-(5-phospho-D-ribosyl)imidazole. ATP + Aminoimidazole ribotide + HCO3- <=> ADP + Orthophosphate + 5-Carboxyamino-1-(5-phospho-D-ribosyl)imidazole (R07404, EC 6.3.4.18). Catalysed by 5-(carboxyamino)imidazole ribonucleotide synthase: purK (HH196_03165).
7. 5-Carboxyamino-1-(5-phospho-D-ribosyl)imidazole <=> 1-(5-Phospho-D-ribosyl)-5-amino-4-imidazolecarboxylate (R07405, EC 5.4.99.18). Catalysed by 5-(carboxyamino)imidazole ribonucleotide mutase: purE (HH196_03160).
8. 1-(5-Phospho-D-ribosyl)-5-amino-4-imidazolecarboxylate <=> 1-(5'-Phosphoribosyl)-5-amino-4-(N-succinocarboxamide)-imidazole. ATP + 1-(5-Phospho-D-ribosyl)-5-amino-4-imidazolecarboxylate + L-Aspartate <=> ADP + Orthophosphate + 1-(5'-Phosphoribosyl)-5-amino-4-(N-succinocarboxamide)-imidazole (R04591, EC 6.3.2.6). Catalysed by phosphoribosylaminoimidazole-succinocarboxamide synthase: purC (HH196_05620).
9. 1-(5'-Phosphoribosyl)-5-amino-4-(N-succinocarboxamide)-imidazole <=> 1-(5'-Phosphoribosyl)-5-amino-4-imidazolecarboxamide. 1-(5'-Phosphoribosyl)-5-amino-4-(N-succinocarboxamide)-imidazole <=> Fumarate + 1-(5'-Phosphoribosyl)-5-amino-4-imidazolecarboxamide (R04559, EC 4.3.2.2). Catalysed by adenylosuccinate lyase: purB (HH196_03815).
10. 1-(5'-Phosphoribosyl)-5-amino-4-imidazolecarboxamide => 1-(5'-Phosphoribosyl)-5-formamido-4-imidazolecarboxamide. 10-Formyltetrahydrofolate + 1-(5'-Phosphoribosyl)-5-amino-4-imidazolecarboxamide <=> Tetrahydrofolate + 1-(5'-Phosphoribosyl)-5-formamido-4-imidazolecarboxamide (R04560, EC 2.1.2.3). Catalysed by phosphoribosylaminoimidazolecarboxamide formyltransferase / IMP cyclohydrolase: purH (HH196_00960).
11. 1-(5'-Phosphoribosyl)-5-formamido-4-imidazolecarboxamide <=> IMP. IMP + H2O <=> 1-(5'-Phosphoribosyl)-5-formamido-4-imidazolecarboxamide (R01127, EC 3.5.4.10). Catalysed by phosphoribosylaminoimidazolecarboxamide formyltransferase / IMP cyclohydrolase: purH.

[Reaction sequence 2 (genes listed for only part of it)]
1. AMP => IMP. Reaction R00181.
2. IMP => Inosine. IMP + H2O <=> Inosine + Orthophosphate (R01126, EC 3.1.3.5, 3.1.3.-). Catalysed by 5'/3'-nucleotidase: surE (HH196_11270); GMP/IMP 5'-nucleotidase: yrfG (HH196_08040).
3. From the substrate of step 1: AMP => Adenosine. AMP + H2O <=> Adenosine + Orthophosphate (R00183, EC 3.1.3.5). Catalysed by 5'/3'-nucleotidase: surE.
4. Adenosine => Inosine. Adenosine + H2O <=> Inosine + Ammonia (R01560, EC 3.5.4.4). Catalysed by purine-nucleoside/S-methyl-5'-thioadenosine phosphorylase / adenosine deaminase: pgeF (HH196_11420).
5. Inosine <=> Hypoxanthine. Inosine + Orthophosphate <=> Hypoxanthine + alpha-D-Ribose 1-phosphate (R01863, EC 2.4.2.1). Catalysed by purine-nucleoside/S-methyl-5'-thioadenosine phosphorylase / adenosine deaminase: pgeF; purine/pyrimidine-nucleoside phosphorylase: HH196_09800.
6. Hypoxanthine => Xanthine. Hypoxanthine + NAD+ + H2O <=> Xanthine + NADH + H+ (R01768, EC 1.17.1.4). Catalysed by xanthine dehydrogenase small subunit: xdhA (HH196_03385); xanthine dehydrogenase large subunit: xdhB (HH196_03380).
7. Xanthine => Urate. Xanthine + NAD+ + H2O <=> Urate + NADH + H+ (R02103, EC 1.17.1.4). Catalysed by xanthine dehydrogenase small subunit: xdhA; xanthine dehydrogenase large subunit: xdhB.

[Reaction sequence 3]
1. IMP => Xanthosine 5'-phosphate. IMP + NAD+ + H2O <=> Xanthosine 5'-phosphate + NADH + H+ (R01130, EC 1.1.1.205). Catalysed by IMP dehydrogenase: guaB (HH196_06360).
2. Xanthosine 5'-phosphate => GMP. ATP + Xanthosine 5'-phosphate + Ammonia <=> AMP + Diphosphate + GMP (R01230, EC 6.3.5.2). Catalysed by GMP synthase (glutamine-hydrolysing): guaA (HH196_06355). Alternatively: ATP + Xanthosine 5'-phosphate + L-Glutamine + H2O <=> AMP + Diphosphate + GMP + L-Glutamate (R01231, EC 6.3.5.2). Catalysed by GMP synthase (glutamine-hydrolysing): guaA.
3. GMP <=> GDP. ATP + GMP <=> ADP + GDP (R00332, EC 2.7.4.8). Catalysed by guanylate kinase: gmk (HH196_08170).
4. GDP <=> GTP. ATP + GDP <=> ADP + GTP (R00330, EC 2.7.4.6). Catalysed by nucleoside-diphosphate kinase: ndk (HH196_00720).

[Reaction sequence 4]
1. IMP => N6-(1,2-Dicarboxyethyl)-AMP. GTP + IMP + L-Aspartate <=> GDP + Orthophosphate + N6-(1,2-Dicarboxyethyl)-AMP (R01135, EC 6.3.4.4). Catalysed by adenylosuccinate synthase: HH196_00665.
2. N6-(1,2-Dicarboxyethyl)-AMP => AMP. N6-(1,2-Dicarboxyethyl)-AMP <=> Fumarate + AMP (R01083, EC 4.3.2.2). Catalysed by adenylosuccinate lyase: purB.
3. AMP <=> ADP. ATP + AMP <=> 2 ADP (R00127, EC 2.7.4.3). Catalysed by adenylate kinase: adk (HH196_00875).
4. ADP <=> ATP. ATP + NDP <=> ADP + Nucleoside triphosphate (R00331, EC 2.7.4.6). Catalysed by nucleoside-diphosphate kinase: ndk.

[Reaction sequence 5]
1. ADP => dADP. dADP + Thioredoxin disulfide + H2O <=> Thioredoxin + ADP (R02017, EC 1.17.4.1). Catalysed by ribonucleoside-diphosphate reductase alpha chain: nrdA (HH196_03710); ribonucleoside-diphosphate reductase beta chain: nrdB (HH196_03705).
2. dADP <=> dATP. ATP + dADP <=> ADP + dATP (R01137, EC 2.7.4.6). Catalysed by nucleoside-diphosphate kinase: ndk.
3. New starting compound: GDP => dGDP. dGDP + Thioredoxin disulfide + H2O <=> GDP + Thioredoxin (R02019, EC 1.17.4.1). Catalysed by ribonucleoside-diphosphate reductase alpha chain: nrdA; ribonucleoside-diphosphate reductase beta chain: nrdB.
4. dGDP <=> dGTP. ATP + dGDP <=> ADP + dGTP (R01857, EC 2.7.4.6). Catalysed by nucleoside-diphosphate kinase: ndk.
5. New starting compound: CDP => dCDP. dCDP + Thioredoxin disulfide + H2O <=> Thioredoxin + CDP (R02024, EC 1.17.4.1). Catalysed by ribonucleoside-diphosphate reductase alpha chain: nrdA; ribonucleoside-diphosphate reductase beta chain: nrdB.
6. dCDP => dCTP. ATP + dCDP <=> ADP + dCTP (R02326, EC 2.7.4.6). Catalysed by nucleoside-diphosphate kinase: ndk.
7. New starting compound: UDP => dUDP. dUDP + Thioredoxin disulfide + H2O <=> Thioredoxin + UDP (R02018, EC 1.17.4.1). Catalysed by ribonucleoside-diphosphate reductase alpha chain: nrdA; ribonucleoside-diphosphate reductase beta chain: nrdB.
8. dUDP => dUTP. ATP + dUDP <=> ADP + dUTP (R02331, EC 2.7.4.6). Catalysed by nucleoside-diphosphate kinase: ndk.

[Reaction sequence 6]
1. GMP => Guanosine. GMP + H2O <=> Guanosine + Orthophosphate (R01227, EC 3.1.3.5, 3.1.3.-). Catalysed by 5'/3'-nucleotidase: surE; GMP/IMP 5'-nucleotidase: yrfG.
2. Guanosine <=> Guanine. Guanosine + Orthophosphate <=> Guanine + alpha-D-Ribose 1-phosphate (R02147, EC 2.4.2.1). Catalysed by purine-nucleoside/S-methyl-5'-thioadenosine phosphorylase / adenosine deaminase: pgeF; purine/pyrimidine-nucleoside phosphorylase: HH196_09800.
3. Guanine => Xanthine. Guanine + H2O <=> Xanthine + Ammonia (R01676, EC 3.5.4.3). Catalysed by guanine deaminase: guaD (HH196_03370).
4. Xanthine => Urate. Reaction R02103 (xdhA, xdhB), as in step 7 of reaction sequence 2.

[Reaction sequence 7 (genes listed for only part of it)]
1. Xanthine => Urate. Reaction R02103 (xdhA, xdhB), as in step 7 of reaction sequence 2.
2. Urate => 5-Hydroxyisourate. Reaction R02106 or R09514.
3. 5-Hydroxyisourate => 5-Hydroxy-2-oxo-4-ureido-2,5-dihydro-1H-imidazole-5-carboxylate. 5-Hydroxyisourate + H2O <=> 5-Hydroxy-2-oxo-4-ureido-2,5-dihydro-1H-imidazole-5-carboxylate (R06601, EC 3.5.2.17). Catalysed by 5-hydroxyisourate hydrolase: uraH (HH196_04665).
4. 5-Hydroxy-2-oxo-4-ureido-2,5-dihydro-1H-imidazole-5-carboxylate => (S)-Allantoin. 5-Hydroxy-2-oxo-4-ureido-2,5-dihydro-1H-imidazole-5-carboxylate <=> (S)-Allantoin + CO2 (R06604, EC 4.1.1.97). Catalysed by 2-oxo-4-hydroxy-4-carboxy-5-ureidoimidazoline decarboxylase: uraD (HH196_04675).
5. (S)-Allantoin <=> Allantoate. Reaction R02425.
6. Allantoate <=> Urea. Allantoate + H2O <=> (S)-Ureidoglycolate + Urea (R02422, EC 3.5.3.4). Catalysed by allantoicase: alc (HH196_04680).

[Further reactions]
* D-Ribose 5-phosphate => 5-Phospho-alpha-D-ribose 1-diphosphate. ATP + D-Ribose 5-phosphate <=> AMP + 5-Phospho-alpha-D-ribose 1-diphosphate (R01049, EC 2.7.6.1). Catalysed by ribose-phosphate pyrophosphokinase: HH196_00275, HH196_01390.
* 1-(5'-Phosphoribosyl)-5-amino-4-imidazolecarboxamide <=> 5-Amino-4-imidazolecarboxyamide. 1-(5'-Phosphoribosyl)-5-amino-4-imidazolecarboxamide + Diphosphate <=> 5-Amino-4-imidazolecarboxyamide + 5-Phospho-alpha-D-ribose 1-diphosphate (R04378, EC 2.4.2.7). Catalysed by adenine phosphoribosyltransferase: HH196_04610.
* AMP => Adenine. AMP + H2O <=> Adenine + D-Ribose 5-phosphate (R00182, EC 3.2.2.4). Catalysed by pyrimidine/purine-5'-nucleotide nucleosidase: HH196_02575.
* Hypoxanthine => IMP. IMP + Diphosphate <=> Hypoxanthine + 5-Phospho-alpha-D-ribose 1-diphosphate (R01132, EC 2.4.2.8). Catalysed by hypoxanthine phosphoribosyltransferase: HH196_01005.
* dAMP <=> dADP. ATP + dAMP <=> ADP + dADP (R01547, EC 2.7.4.3). Catalysed by adenylate kinase: adk.
* dAMP <=> Deoxyadenosine. dAMP + H2O <=> Deoxyadenosine + Orthophosphate (R02088, EC 3.1.3.5). Catalysed by 5'/3'-nucleotidase: surE.
* AMP <=> Adenine. AMP + Diphosphate <=> Adenine + 5-Phospho-alpha-D-ribose 1-diphosphate (R00190, EC 2.4.2.7). Catalysed by adenine phosphoribosyltransferase: HH196_04610.
* Adenosine <=> Adenine. Adenosine + Orthophosphate <=> Adenine + alpha-D-Ribose 1-phosphate (R01561, EC 2.4.2.1). Catalysed by purine-nucleoside/S-methyl-5'-thioadenosine phosphorylase / adenosine deaminase: pgeF; purine/pyrimidine-nucleoside phosphorylase: HH196_09800.
* Xanthine => Xanthosine 5'-phosphate. Xanthosine 5'-phosphate + Diphosphate <=> Xanthine + 5-Phospho-alpha-D-ribose 1-diphosphate (R02142, EC 2.4.2.22, 2.4.2.8). Catalysed by hypoxanthine phosphoribosyltransferase: HH196_01005; xanthine phosphoribosyltransferase: gpt (HH196_03395).
* Xanthosine 5'-phosphate => Xanthosine. Xanthosine 5'-phosphate + H2O <=> Xanthosine + Orthophosphate (R02719, EC 3.1.3.5). Catalysed by 5'/3'-nucleotidase: surE.
* Xanthosine <=> Xanthine. Xanthosine + Orthophosphate <=> Xanthine + alpha-D-Ribose 1-phosphate (R02297, EC 2.4.2.1). Catalysed by purine/pyrimidine-nucleoside phosphorylase: HH196_09800.
* (S)-Ureidoglycolate <=> Urea + Glyoxylate. (S)-Ureidoglycolate <=> Glyoxylate + Urea (R00776, EC 4.3.2.3). Catalysed by ureidoglycolate lyase: HH196_04685.
* Urea => HCO3- + Ammonia. Urea + 2 H2O <=> HCO3- + 2 Ammonia (R13420, EC 3.5.1.5). Catalysed by urease subunit alpha: ureC (HH196_04725); urease subunit beta: HH196_04730; urease subunit gamma: ureA (HH196_04735).
* P1,P4-Bis(5'-adenosyl)tetraphosphate => ADP. P1,P4-Bis(5'-adenosyl)tetraphosphate + H2O <=> 2 ADP (R00125, EC 3.6.1.41). Catalysed by bis(5'-nucleosyl)-tetraphosphatase (symmetrical): HH196_06810.
* ATP => AMP. ATP + H2O <=> AMP + Diphosphate (R00087, EC 3.6.1.9). Catalysed by nucleoside triphosphate diphosphatase: mazG (HH196_00865).
* Guanine => GMP. GMP + Diphosphate <=> Guanine + 5-Phospho-alpha-D-ribose 1-diphosphate (R01229, EC 2.4.2.22, 2.4.2.8). Catalysed by hypoxanthine phosphoribosyltransferase: HH196_01005; xanthine phosphoribosyltransferase: gpt.
* dGTP => dGMP. dGTP + H2O <=> dGMP + Diphosphate (R01855, EC 3.6.1.-). Catalysed by XTP/dITP diphosphohydrolase: rdgB (HH196_09585).
* dGMP <=> Deoxyguanosine. dGMP + H2O <=> Deoxyguanosine + Orthophosphate (R01968, EC 3.1.3.5). Catalysed by 5'/3'-nucleotidase: surE.
* dGMP <=> dGDP. ATP + dGMP <=> ADP + dGDP (R02090, EC 2.7.4.8). Catalysed by guanylate kinase: gmk.
* N6-Succino-2-amino-2'-deoxyadenylate => dZMP. N6-Succino-2-amino-2'-deoxyadenylate <=> dZMP + Fumarate (R12851, EC 4.3.2.2). Catalysed by adenylosuccinate lyase: purB.
* dZMP => dZDP. dZMP + ATP <=> dZDP + ADP (R12852, EC 2.7.4.8). Catalysed by guanylate kinase: gmk.
* dZDP => dZTP. dZDP + ATP <=> dZTP + ADP (R12853, EC 2.7.4.6). Catalysed by nucleoside-diphosphate kinase: ndk.
* dGTP => Deoxyguanosine. dGTP + H2O <=> Deoxyguanosine + Triphosphate (R01856, EC 3.1.5.1). Catalysed by dGTPase: HH196_06150.
* GTP => GMP. GTP + H2O <=> GMP + Diphosphate (R00426, EC 3.6.1.9). Catalysed by nucleoside triphosphate diphosphatase: mazG.
* GTP => Guanosine 3'-diphosphate 5'-triphosphate. ATP + GTP <=> AMP + Guanosine 3'-diphosphate 5'-triphosphate (R00429, EC 2.7.6.5). Catalysed by GTP pyrophosphokinase: relA (HH196_00860); GTP diphosphokinase / guanosine-3',5'-bis(diphosphate) 3'-diphosphatase: spoT (HH196_08160).
* Guanosine 3'-diphosphate 5'-triphosphate <=> Guanosine 3',5'-bis(diphosphate). Guanosine 3'-diphosphate 5'-triphosphate + H2O <=> Guanosine 3',5'-bis(diphosphate) + Orthophosphate (R03409, EC 3.6.1.11, 3.6.1.40). Catalysed by exopolyphosphatase / guanosine-5'-triphosphate,3'-diphosphate pyrophosphatase: HH196_08885.
* Guanosine 3',5'-bis(diphosphate) <=> GDP. Guanosine 3',5'-bis(diphosphate) + H2O <=> GDP + Diphosphate (R00336, EC 3.1.7.2). Catalysed by GTP diphosphokinase / guanosine-3',5'-bis(diphosphate) 3'-diphosphatase: spoT.
* IDP <=> ITP. ATP + IDP <=> ADP + ITP (R00722, EC 2.7.4.6). Catalysed by nucleoside-diphosphate kinase: ndk.
* ITP => IMP. ITP + H2O <=> IMP + Diphosphate (R00720, EC 3.6.1.66). Catalysed by XTP/dITP diphosphohydrolase: rdgB; nucleoside triphosphate diphosphatase: mazG.
* ADP-ribose => D-Ribose 5-phosphate. ADP-ribose + H2O <=> AMP + D-Ribose 5-phosphate (R01054, EC 3.6.1.13, 3.6.1.-). Catalysed by ADP-ribose diphosphatase: HH196_10565; ADP compounds hydrolase: nudE (HH196_08045).
* alpha-D-Ribose 1-phosphate <=> D-Ribose 5-phosphate (R01057, EC 5.4.2.2). Catalysed by phosphoglucomutase: HH196_02910; phosphomannomutase / phosphoglucomutase: HH196_08730.
* XTP => Xanthosine 5'-phosphate. XTP + H2O <=> Xanthosine 5'-phosphate + Diphosphate (R02720, EC 3.6.1.66). Catalysed by XTP/dITP diphosphohydrolase: rdgB.
* dIDP <=> dITP. ATP + dIDP <=> ADP + dITP (R03530, EC 2.7.4.6). Catalysed by nucleoside-diphosphate kinase: ndk.
* dITP => 2'-Deoxyinosine 5'-phosphate. dITP + H2O <=> 2'-Deoxyinosine 5'-phosphate + Diphosphate (R03531, EC 3.6.1.66). Catalysed by XTP/dITP diphosphohydrolase: rdgB.
* 3'-AMP => Adenosine. 3'-AMP + H2O <=> Adenosine + Orthophosphate (R01562, EC 3.1.3.6). Catalysed by 5'/3'-nucleotidase: surE.
* Guanosine 3'-phosphate => Guanosine. Guanosine 3'-phosphate + H2O <=> Guanosine + Orthophosphate (R02148, EC 3.1.3.6). Catalysed by 5'/3'-nucleotidase: surE.
* Sulfate => Adenylyl sulfate. ATP + Sulfate <=> Diphosphate + Adenylyl sulfate (R00529, EC 2.7.7.4). Catalysed by sulfate adenylyltransferase subunit 1: cysN (HH196_05170); sulfate adenylyltransferase subunit 2: cysD (HH196_05165).

Name of this pathway: Purine metabolism - Marinobacterium sp. LSUCC0821
KEGG pathway marl00230
Class: Metabolism > Nucleotide metabolism

[Modules complete in this genome]
* De novo purine biosynthesis, PRPP + glutamine => IMP (M00048)
* Adenine ribonucleotide biosynthesis, IMP => ADP,ATP (M00049)
* Guanine ribonucleotide biosynthesis, IMP => GDP,GTP (M00050)
* Deoxyribonucleotide biosynthesis, ADP/GDP/CDP/UDP => dATP/dGTP/dCTP/dUTP (M00053)
* PRPP biosynthesis, ribose-5P => PRPP (M00005)
* Guanine ribonucleotide degradation, GMP => Urate (M00959)
* Adenine ribonucleotide degradation, AMP => Urate (M00958)
